# Protein modification > phosphorylation > protein kinase (TTK)

Organism: Sequoiadendron giganteum
Source: MapMan bin assignment (PLAZA 5.0)

Genes assigned to this bin (2):
- SEGI_02491
- SEGI_28937

Identifier: 18.4.16
Parent bin: Protein modification > phosphorylation
